ADP-L-glycero-beta-D-manno-heptose biosynthesis in Salmonella enterica subsp. enterica serovar Typhimurium str. SL1344

Class: Nucleotide-sugar biosynthesis. Proteins placed by automatic annotation (unreviewed entries).

Sub-pathway: ADP-L-glycero-beta-D-manno-heptose from D-glycero-beta-D-manno-heptose 7-phosphate
Step 1 of 4: D-glycero-beta-D-manno-heptose-7-phosphate kinase (EC 2.7.1.167); D-glycero-beta-D-manno-heptose 1-phosphate adenylyltransferase (EC 2.7.7.70). Genes: rfaE (SL1344_3173, A0A0H3NG44)
  D-glycero-beta-D-manno-heptose 7-phosphate + ATP = D-glycero-beta-D-manno-heptose 1,7-bisphosphate + ADP + H(+) [RHEA:27473]
  D-glycero-beta-D-manno-heptose 1-phosphate + ATP + H(+) = ADP-D-glycero-beta-D-manno-heptose + diphosphate [RHEA:27465]
Step 2 of 4: D-glycero-beta-D-manno-heptose 1,7-bisphosphate 7-phosphatase (EC 3.1.3.82). Genes: yaeD (SL1344_0249, A0A0H3NHM9)
  D-glycero-beta-D-manno-heptose 1,7-bisphosphate + H2O = D-glycero-beta-D-manno-heptose 1-phosphate + phosphate [RHEA:28518]
Step 4 of 4: ADP-glyceromanno-heptose 6-epimerase (EC 5.1.3.20). Genes: rfaD (SL1344_3676, A0A0H3NHF2)
  ADP-D-glycero-beta-D-manno-heptose = ADP-L-glycero-beta-D-manno-heptose [RHEA:17577]
